Ribosome 50S subunit in Prescottella equi DSSKP-R-001

Genome GCF_003013675.1 (Actinomycetota); 33 of 33 orthologous groups present.

- RplA, Ribosomal protein L1 (COG0081): C7H75_RS19155 (WP_005518228.1, 237 aa)
- RplB, Ribosomal protein L2 (COG0090): C7H75_RS18665 (WP_005518369.1, 277 aa)
- RplC, Ribosomal protein L3 (COG0087): C7H75_RS18680 (WP_005518362.1, 217 aa)
- RplD, Ribosomal protein L4 (COG0088): C7H75_RS18675 (WP_005518365.1, 221 aa)
- RplE, Ribosomal protein L5 (COG0094): C7H75_RS18620 (WP_005518382.1, 188 aa)
- RplF, Ribosomal protein L6P/L9E (COG0097): C7H75_RS18605 (WP_005518391.1, 179 aa)
- RplI, Ribosomal protein L9 (COG0359): C7H75_RS23845 (WP_005516770.1, 151 aa)
- RplJ, Ribosomal protein L10 (COG0244): C7H75_RS19150 (WP_005518230.1, 185 aa)
- RplK, Ribosomal protein L11 (COG0080): C7H75_RS19160 (WP_005518227.1, 144 aa)
- RplL, Ribosomal protein L7/L12 (COG0222): C7H75_RS19145 (WP_005518232.1, 128 aa)
- RplM, Ribosomal protein L13 (COG0102): C7H75_RS18460 (WP_022597326.1, 147 aa)
- RplN, Ribosomal protein L14 (COG0093): C7H75_RS18630 (WP_005518379.1, 122 aa)
- RplO, Ribosomal protein L15 (COG0200): C7H75_RS18585 (WP_005518395.1, 146 aa)
- RplP, Ribosomal protein L16/L10AE (COG0197): C7H75_RS18645 (WP_005518375.1, 138 aa)
- RplQ, Ribosomal protein L17 (COG0203): C7H75_RS18530 (WP_005518406.1, 180 aa)
- RplR, Ribosomal protein L18 (COG0256): C7H75_RS18600 (WP_005518392.1, 135 aa)
- RplS, Ribosomal protein L19 (COG0335): C7H75_RS10025 (WP_005513937.1, 113 aa)
- RplT, Ribosomal protein L20 (COG0292): C7H75_RS13385 (WP_005512933.1, 129 aa)
- RplU, Ribosomal protein L21 (COG0261): C7H75_RS15715 (WP_005512259.1, 103 aa)
- RplV, Ribosomal protein L22 (COG0091): C7H75_RS18655 (WP_005518372.1, 134 aa)
- RplW, Ribosomal protein L23 (COG0089): C7H75_RS18670 (WP_005518367.1, 101 aa)
- RplX, Ribosomal protein L24 (COG0198): C7H75_RS18625 (WP_005518380.1, 105 aa)
- RplY, Ribosomal protein L25 (general stress protein Ctc) (COG1825): C7H75_RS07130 (WP_005514712.1, 197 aa)
- RpmA, Ribosomal protein L27 (COG0211): C7H75_RS15710 (WP_013416501.1, 87 aa)
- RpmB, Ribosomal protein L28 (COG0227): C7H75_RS06670 (WP_005514820.1, 78 aa), C7H75_RS16405 (WP_005519049.1, 63 aa)
- RpmC, Ribosomal protein L29 (COG0255): C7H75_RS18640 (WP_005518377.1, 78 aa)
- RpmD, Ribosomal protein L30/L7E (COG1841): C7H75_RS18590 (WP_005518394.1, 59 aa)
- RpmE, Ribosomal protein L31 (COG0254): C7H75_RS06680 (WP_013415188.1, 89 aa), C7H75_RS09720 (WP_005514015.1, 77 aa)
- RpmF, Ribosomal protein L32 (COG0333): C7H75_RS16365 (WP_005512081.1, 60 aa)
- RpmG, Ribosomal protein L33 (COG0267): C7H75_RS06665 (WP_013415185.1, 54 aa), C7H75_RS19190 (WP_003941903.1, 55 aa)
- RpmH, Ribosomal protein L34 (COG0230): C7H75_RS24360 (WP_005516618.1, 47 aa)
- RpmI, Ribosomal protein L35 (COG0291): C7H75_RS13390 (WP_005512932.1, 64 aa)
- RpmJ, Ribosomal protein L36 (COG0257): C7H75_RS18555 (WP_003938068.1, 37 aa)
